A KEGG organism pathway
Organism: Tarenaya hassleriana (spider flower) (Eukaryotes > Plants > Eudicots > Caper family)
Derived from the reference map by orthology, which does not show that the pathway is active here.

Reaction sequence 1 (genes listed for only part of it)
1) Campesterol => 22alpha-Hydroxy-campesterol. Campesterol + Oxygen + [Reduced NADPH---hemoprotein reductase] <=> 22alpha-Hydroxy-campesterol + [Oxidized NADPH---hemoprotein reductase] + H2O (R07445, EC 1.14.14.178). Catalysed by steroid 22S-hydroxylase: 104819220, 104826953; steroid 22S-hydroxylase: 104802390.
2) 22alpha-Hydroxy-campesterol => (22S)-22-Hydroxycampest-4-en-3-one. 22alpha-Hydroxy-campesterol + [Reduced NADPH---hemoprotein reductase] + Oxygen <=> (22S)-22-Hydroxycampest-4-en-3-one + [Oxidized NADPH---hemoprotein reductase] + 2 H2O (R07446, EC 1.14.19.79). Catalysed by 3beta,22alpha-dihydroxysteroid 3-dehydrogenase: 104816550, 104823148.
3) (22S)-22-Hydroxycampest-4-en-3-one => 22alpha-Hydroxy-5alpha-campestan-3-one. (22S)-22-Hydroxycampest-4-en-3-one + NADPH + H+ <=> 22alpha-Hydroxy-5alpha-campestan-3-one + NADP+ (R07447, EC 1.3.1.22). Catalysed by steroid 5-alpha-reductase: 104806524.
4) 22alpha-Hydroxy-5alpha-campestan-3-one => 3-Dehydro-6-deoxoteasterone. 22alpha-Hydroxy-5alpha-campestan-3-one + [Reduced NADPH---hemoprotein reductase] + Oxygen <=> 3-Dehydro-6-deoxoteasterone + [Oxidized NADPH---hemoprotein reductase] + H2O (R07791, EC 1.14.14.147). Catalysed by 3-epi-6-deoxocathasterone 23-monooxygenase: 104807476; 3-epi-6-deoxocathasterone 23-monooxygenase: 104810577.
5) 3-Dehydro-6-deoxoteasterone <=> 6-Deoxotyphasterol. Reaction R07473. No gene is listed for this step.
6) 6-Deoxotyphasterol => 6-Deoxocastasterone. Reaction R07474. No gene is listed for this step.
7) 6-Deoxocastasterone => 6alpha-Hydroxycastasterone. 6-Deoxocastasterone + Oxygen + [Reduced NADPH---hemoprotein reductase] <=> 6alpha-Hydroxycastasterone + H2O + [Oxidized NADPH---hemoprotein reductase] (R07450, EC 1.14.14.179). Catalysed by brassinosteroid 6-oxygenase: 104823884; brassinosteroid 6-oxygenase / brassinolide synthase: 104822777, 104805522.
8) 6alpha-Hydroxycastasterone => Castasterone. 6alpha-Hydroxycastasterone + Oxygen + [Reduced NADPH---hemoprotein reductase] <=> Castasterone + 2 H2O + [Oxidized NADPH---hemoprotein reductase] (R07451, EC 1.14.14.179). Catalysed by brassinosteroid 6-oxygenase: 104823884; brassinosteroid 6-oxygenase / brassinolide synthase: 104822777, 104805522.

Further reactions
Campest-4-en-3-one => 5alpha-Campestan-3-one. Campest-4-en-3-one + NADPH + H+ <=> 5alpha-Campestan-3-one + NADP+ (R07429, EC 1.3.1.22). Catalysed by steroid 5-alpha-reductase: 104806524.
5alpha-Campestan-3-one => 22alpha-Hydroxy-5alpha-campestan-3-one. 5alpha-Campestan-3-one + Oxygen + [Reduced NADPH---hemoprotein reductase] <=> 22alpha-Hydroxy-5alpha-campestan-3-one + [Oxidized NADPH---hemoprotein reductase] + H2O (R07453, EC 1.14.14.178). Catalysed by steroid 22S-hydroxylase: 104819220, 104826953; steroid 22S-hydroxylase: 104802390.
6-Deoxocathasterone => 6-Deoxoteasterone. 6-Deoxocathasterone + Oxygen <=> 6-Deoxoteasterone + H2O (R07448, EC 1.14.-.-). Catalysed by 3-epi-6-deoxocathasterone 23-monooxygenase: 104807476; 3-epi-6-deoxocathasterone 23-monooxygenase: 104810577.
3-Dehydro-6-deoxoteasterone => 3-Dehydroteasterone. 3-Dehydro-6-deoxoteasterone + 2 Oxygen + 2 [Reduced NADPH---hemoprotein reductase] <=> 3-Dehydroteasterone + 3 H2O + 2 [Oxidized NADPH---hemoprotein reductase] (R07457, EC 1.14.14.179). Catalysed by brassinosteroid 6-oxygenase: 104823884; brassinosteroid 6-oxygenase / brassinolide synthase: 104822777, 104805522.
Castasterone => Brassinolide. Castasterone + [Reduced NADPH---hemoprotein reductase] + Oxygen <=> Brassinolide + [Oxidized NADPH---hemoprotein reductase] + 2 H2O (R07471, EC 1.14.14.180). Catalysed by brassinosteroid 6-oxygenase / brassinolide synthase: 104822777, 104805522.
Brassinolide <=> 26-Hydroxybrassinolide (R09762, EC 1.14.-.-). Catalysed by PHYB activation tagged suppressor 1: 104815257, 104809004.
Castasterone <=> 26-Hydroxycastasterone (R09761, EC 1.14.-.-). Catalysed by PHYB activation tagged suppressor 1: 104815257, 104809004.
Typhasterol => 7-Oxatyphasterol. Typhasterol + [Reduced NADPH---hemoprotein reductase] + Oxygen <=> 7-Oxatyphasterol + [Oxidized NADPH---hemoprotein reductase] + 2 H2O (R08841, EC 1.14.14.180). Catalysed by brassinosteroid 6-oxygenase / brassinolide synthase: 104822777, 104805522.
6-Deoxoteasterone => Teasterone. 6-Deoxoteasterone + 2 Oxygen + 2 [Reduced NADPH---hemoprotein reductase] <=> Teasterone + 3 H2O + 2 [Oxidized NADPH---hemoprotein reductase] (R07455, EC 1.14.14.179). Catalysed by brassinosteroid 6-oxygenase: 104823884; brassinosteroid 6-oxygenase / brassinolide synthase: 104822777, 104805522.
Teasterone => 7-Oxateasterone. Teasterone + [Reduced NADPH---hemoprotein reductase] + Oxygen <=> 7-Oxateasterone + [Oxidized NADPH---hemoprotein reductase] + 2 H2O (R08840, EC 1.14.14.180). Catalysed by brassinosteroid 6-oxygenase / brassinolide synthase: 104822777, 104805522.
6-Deoxoteasterone <=> 3-Dehydro-6-deoxoteasterone. 6-Deoxoteasterone + [Reduced NADPH---hemoprotein reductase] + Oxygen <=> 3-Dehydro-6-deoxoteasterone + [Oxidized NADPH---hemoprotein reductase] + 2 H2O (R12965, EC 1.14.19.79). Catalysed by 3beta,22alpha-dihydroxysteroid 3-dehydrogenase: 104816550, 104823148.
3-epi-6-Deoxocathasterone => 6-Deoxotyphasterol. 3-epi-6-Deoxocathasterone + [Reduced NADPH---hemoprotein reductase] + Oxygen <=> 6-Deoxotyphasterol + [Oxidized NADPH---hemoprotein reductase] + H2O (R07792, EC 1.14.14.147). Catalysed by 3-epi-6-deoxocathasterone 23-monooxygenase: 104807476; 3-epi-6-deoxocathasterone 23-monooxygenase: 104810577.
6-Deoxotyphasterol => Typhasterol. 6-Deoxotyphasterol + 2 Oxygen + 2 [Reduced NADPH---hemoprotein reductase] <=> Typhasterol + 3 H2O + 2 [Oxidized NADPH---hemoprotein reductase] (R07458, EC 1.14.14.179). Catalysed by brassinosteroid 6-oxygenase: 104823884; brassinosteroid 6-oxygenase / brassinolide synthase: 104822777, 104805522.
Campestanol => 6-Deoxocathasterone. Campestanol + Oxygen + [Reduced NADPH---hemoprotein reductase] <=> 6-Deoxocathasterone + [Oxidized NADPH---hemoprotein reductase] + H2O (R07454, EC 1.14.14.178). Catalysed by steroid 22S-hydroxylase: 104819220, 104826953; steroid 22S-hydroxylase: 104802390.
6-Oxocampestanol => Cathasterone. 6-Oxocampestanol + Oxygen + NADPH <=> Cathasterone + NADP+ + H2O (R07430, EC 1.14.13.-). Catalysed by steroid 22S-hydroxylase: 104819220, 104826953.
Cathasterone => Teasterone. Cathasterone + Oxygen + Reduced acceptor <=> Teasterone + H2O + Acceptor (R07431, EC 1.14.-.-). Catalysed by 3-epi-6-deoxocathasterone 23-monooxygenase: 104807476; 3-epi-6-deoxocathasterone 23-monooxygenase: 104810577.
Campest-4-en-3-one => (22S)-22-Hydroxycampest-4-en-3-one. Campest-4-en-3-one + Oxygen + [Reduced NADPH---hemoprotein reductase] <=> (22S)-22-Hydroxycampest-4-en-3-one + [Oxidized NADPH---hemoprotein reductase] + H2O (R07452, EC 1.14.14.178). Catalysed by steroid 22S-hydroxylase: 104819220, 104826953; steroid 22S-hydroxylase: 104802390.
(22S)-22-Hydroxycampest-4-en-3-one => (22R,23R)-22,23-Dihydroxy-campest-4-en-3-one. (22S)-22-Hydroxycampest-4-en-3-one + [Reduced NADPH---hemoprotein reductase] + Oxygen <=> (22R,23R)-22,23-Dihydroxy-campest-4-en-3-one + [Oxidized NADPH---hemoprotein reductase] + H2O (R07787, EC 1.14.14.147). Catalysed by 3-epi-6-deoxocathasterone 23-monooxygenase: 104807476; 3-epi-6-deoxocathasterone 23-monooxygenase: 104810577.
22alpha-Hydroxy-campesterol => (22R,23R)-22,23-Dihydroxycampesterol. 22alpha-Hydroxy-campesterol + [Reduced NADPH---hemoprotein reductase] + Oxygen <=> (22R,23R)-22,23-Dihydroxycampesterol + [Oxidized NADPH---hemoprotein reductase] + H2O (R07786, EC 1.14.14.147). Catalysed by 3-epi-6-deoxocathasterone 23-monooxygenase: 104807476; 3-epi-6-deoxocathasterone 23-monooxygenase: 104810577.

Name of this pathway: Brassinosteroid biosynthesis - Tarenaya hassleriana (spider flower)
KEGG pathway thj00905
Class: Metabolism > Metabolism of terpenoids and polyketides
